Flavonoid biosynthesis

Organism: Panicum hallii var. hallii ("HAL2")
Source: Plant Reactome R-PHH-1119531; GO: flavonoid biosynthetic process (GO:0009813)

Inferred computationally, by protein orthology, from the curated rice pathway; names of forms and residue numbers follow that pathway's proteins.

Part of: Secondary metabolism

Steps, following the curated links (steps without a link are placed after those that make their inputs):

Step 1: Naringenin-chalcone synthase
Reaction: 4-coumaroyl-CoA + coumaroyl-CoA + 3 Mal-CoA => apigenin + 3 CO2 + 4 CoA-SH
Compartment: cytosol
Catalysed by: GQ55_8G191000, naringenin-chalcone synthase activity (EC 2.3.1.74)
Where:
  Mal-CoA = malonyl-CoA(5-)
  CoA-SH = coenzyme A(4-)
Next: step 2

Step 2: Chalcone isomerase
Reaction: apigenin => naringenin
Compartment: cytosol
Catalysed by: Homologues of chalcone isomerase (LOC_Os03g60509.1), chalcone isomerase activity (EC 5.5.1.6)
Where:
  naringenin = (S)-naringenin
  Homologues of chalcone isomerase (LOC_Os03g60509.1) = any of GQ55_9G031100, GQ55_3G134000
Next: step 3

Step 3: Naringenin 3-dioxygenase
Reaction: naringenin + O2 + 2OG => CO2 + SUCCA + dihydrokaempferol
Compartment: cytosol
Catalysed by: GQ55_7G318400, flavanone 3-dioxygenase activity (EC 1.14.11.9)
Where:
  2OG = 2-oxoglutarate(2-)
  SUCCA = succinate(2-)

Step 4: 4-coumaroyl-CoA+coumaroyl-CoA+malonyl-CoA+NADPH->isoliquiritigenin+coenzyme A+CO2+NADP++H2O
Reaction: 4-coumaroyl-CoA + coumaroyl-CoA + NADPH + 3 Mal-CoA + H+ => isoliquiritigenin + 3 CO2 + NADP+ + H2O + 4 CoA-SH
Compartment: cytosol
Catalysed by: GQ55_8G191000, acyltransferase activity, transferring groups other than amino-acyl groups (EC 2.3.1)

Members (4): GQ55_3G134000, GQ55_7G318400, GQ55_8G191000, GQ55_9G031100